# Phytohormone action > abscisic acid > perception and signalling > signal transducer (AIP2)

Organism: Beta vulgaris subsp. vulgaris
Source: MapMan bin assignment (MapMan store resource 534)

Genes assigned to this bin (1):
- bv_013740_wcmq

Identifier: 11.1.2.2
Parent bin: Phytohormone action > abscisic acid > perception and signalling
